Organism: Erythranthe guttata. PlantSEED functional roles with their genes and reactions; genes were assigned by protein similarity to curated Arabidopsis enzymes.

Pyruvate,phosphate dikinase (EC 2.7.9.1)
  genes: Migut.G00280.1, Migut.G00282.1
  ATP + Phosphate + Pyruvate <=> PPi + AMP + Phosphoenolpyruvate + H+
Phosphoenolpyruvate carboxylase (EC 4.1.1.31)
  genes: Migut.M00260.1, Migut.E00286.1, Migut.H01993.1, Migut.M00734.1
  Phosphoenolpyruvate + H2CO3 => Phosphate + Oxaloacetate
Citrate synthase (si) (EC 2.3.3.1)
  genes: Migut.M00216.1, Migut.N01657.1, Migut.O00475.1
  CoA + H+ + Citrate <=> H2O + Acetyl-CoA + Oxaloacetate
Aspartate aminotransferase (EC 2.6.1.1)
  genes: Migut.K00507.1, Migut.H02142.1, Migut.E01514.1, Migut.A00003.1, Migut.L00103.1, Migut.H02387.1
  2-Oxoglutarate + L-Tyrosine <=> L-Glutamate + p-hydroxyphenylpyruvate
  2-Oxoglutarate + L-Phenylalanine <=> L-Glutamate + Phenylpyruvate
  2-Oxoglutarate + L-Aspartate <=> L-Glutamate + Oxaloacetate
Glutamate synthase [NADH] (EC 1.4.1.14)
  genes: Migut.F00228.1
  NAD + 2 L-Glutamate <=> NADH + 2-Oxoglutarate + L-Glutamine + H+
Asparagine synthetase [glutamine-hydrolyzing] (EC 6.3.5.4)
  genes: Migut.N00774.1
  H2O + ATP + L-Aspartate + L-Glutamine <=> PPi + AMP + L-Glutamate + H+ + L-Asparagine
NADP-specific glutamate dehydrogenase (EC 1.4.1.4)
  genes: Migut.D00978.1
  H2O + NADP + L-Glutamate <=> NADPH + NH3 + 2-Oxoglutarate + H+
Ornithine aminotransferase (EC 2.6.1.13)
  genes: Migut.M00893.1
  2-Oxoglutarate + Ornithine <=> L-Glutamate + L-Glutamate5-semialdehyde
Glutamine synthetase type II, eukaryotic (EC 6.3.1.2)
  genes: Migut.H02226.1, Migut.K00920.1, Migut.D01194.1, Migut.N00140.1, Migut.G00254.1
  ATP + NH3 + L-Glutamate <=> ADP + Phosphate + L-Glutamine + H+
Arginase (EC 3.5.3.1)
  genes: Migut.B01616.1
  H2O + L-Arginine => Ornithine + Urea
Aconitate hydratase (EC 4.2.1.3)
  genes: Migut.M01755.1, Migut.M00415.1
  D-threo-Isocitric acid <=> H2O + cis-Aconitate
  Citrate <=> H2O + cis-Aconitate
L-3-cyanoalanine synthase (EC 4.4.1.9)
  genes: Migut.B01771.1
  L-Cysteine + HCN => H+ + H2S + L-3-Cyanoalanine
Cyanoalanine nitrilase (EC 3.5.5.4)
  genes: Migut.D02426.1
  2 H2O + L-3-Cyanoalanine <=> NH3 + L-Aspartate
Isocitrate dehydrogenase [NADP] (EC 1.1.1.42)
  genes: Migut.H01648.1, Migut.K01086.1, Migut.K01388.1
  NADP + D-threo-Isocitric acid <=> NADPH + CO2 + 2-Oxoglutarate
Ferredoxin-dependent glutamate synthase (EC 1.4.7.1)
  genes: Migut.J01662.1
  2 L-Glutamate + 2 Oxidized-ferredoxins <=> 2-Oxoglutarate + L-Glutamine + 2 H+ + 2 Reduced-ferredoxins
3-cyanoalanine hydratase (4.2.1.65)
  genes: Migut.D02426.1
  L-Asparagine <=> H2O + L-3-Cyanoalanine

PlantSEED subsystem: Glutamine, glutamate, aspartate, asparagine metabolism.
Class: Amino acids
MetaCyc pathways covered: L-arginine degradation I (arginase pathway); L-asparagine biosynthesis I; L-aspartate biosynthesis; cyanide detoxification I; L-glutamate biosynthesis IV; L-glutamate biosynthesis III; L-glutamate biosynthesis V; L-glutamine biosynthesis III